Organism: Phocaeicola dorei CL02T12C06. Proteins placed by automatic annotation (unreviewed entries).

Member: fructose-bisphosphatase (EC 3.1.3.11). Genes: fbp (HMPREF1064_00341, I9RBX3)
  beta-D-fructose 1,6-bisphosphate + H2O = beta-D-fructose 6-phosphate + phosphate [RHEA:11064]
Member: glucose-6-phosphate isomerase (EC 5.3.1.9). Genes: pgi (HMPREF1064_02417, I9QVR1)
  alpha-D-glucose 6-phosphate = beta-D-fructose 6-phosphate [RHEA:11816]
Member: triose-phosphate isomerase (EC 5.3.1.1). Genes: tpiA (HMPREF1064_04025, I8VQ74)
  D-glyceraldehyde 3-phosphate = dihydroxyacetone phosphate [RHEA:18585]
Member: phosphoenolpyruvate carboxykinase (ATP) (EC 4.1.1.49). Genes: pckA (HMPREF1064_01811, I9R0V5)
  oxaloacetate + ATP = phosphoenolpyruvate + ADP + CO2 [RHEA:18617]

Pathway: gluconeogenesis (carbohydrate biosynthesis) in Phocaeicola dorei CL02T12C06.
